One subsystem of EMBL GEMs Streptacidiphilus albus JL83, a genome-scale metabolic model of Streptacidiphilus albus JL83: 6 reactions and 6 genes.
The model file names no subsystems; reactions are grouped by the subsystem or pathway that their identifiers have in BiGG, VMH, KEGG or MetaCyc, so a group may be only a fragment of its pathway.

1. 4 hydroxybenzoate NADPHoxygen oxidoreductase  3 hydroxylating, EC 1.14.13.33
   4-Hydroxybenzoate + H+ + NADPH + O2 → H2O + NADP+ + 3,4-Dihydroxybenzoate  (cytosol)
   Genes: WP_034091298.1

2. Protocatechuate 3 4 dioxygenase, EC 1.13.11.3
   O2 + 3,4-Dihydroxybenzoate → 2 H+ + Cis,cis-Butadiene-1,2,4-tricarboxylate  (cytosol)

3. MUCCY kt, EC 5.5.1.2
   H+ + Cis,cis-Butadiene-1,2,4-tricarboxylate → 4-Carboxymuconolactone  (cytosol)
   Genes: WP_042438014.1

4. 3-oxoadipate enol-lactone hydrolase, EC 3.1.1.24
   H2O + 5-Oxo-4,5-dihydrofuran-2-acetate → H+ + 3-Oxoadipate  (cytosol)
   Genes: WP_042437413.1 or WP_052069239.1

5. 3-oxoadipate CoA-transferase, EC 2.8.3.6
   Succinyl-CoA + 3-Oxoadipate → 3-Oxoadipyl-CoA + Succinate  (cytosol)

6. Vanillateoxygen oxidoreductase  demethylating, EC 1.14.13.82
   H+ + NADH + O2 + Vanillate → Formaldehyde + H2O + NAD+ + 3,4-Dihydroxybenzoate  (cytosol)
   Genes: WP_034091577.1 and WP_081982464.1

Genes: WP_034091298.1, WP_042438014.1, WP_042437413.1, WP_052069239.1, WP_034091577.1, WP_081982464.1

Subsystem: Aromatic Compounds Degradation, B Ketoadipate pathway